A KEGG organism pathway
Organism: Kaistella sp. 97-N-M2 (Prokaryotes > Bacteria > Bacteroidota > Kaistella)
Projected from a reference pathway through KEGG orthologs, so not all of it need apply to this organism.
Only part of this genome's gene assignments is listed here.

[Reaction sequence 1 (genes listed for only part of it)]
Step 1: Propanoyl-CoA => (S)-Methylmalonyl-CoA. Reaction R01859.
Step 2: (S)-Methylmalonyl-CoA <=> (R)-Methylmalonyl-CoA. (R)-Methylmalonyl-CoA <=> (S)-Methylmalonyl-CoA (R02765, EC 5.1.99.1). Catalysed by methylmalonyl-CoA/ethylmalonyl-CoA epimerase: mce (L0B70_01515).
Step 3: (R)-Methylmalonyl-CoA <=> Succinyl-CoA (R00833, EC 5.4.99.2). Catalysed by methylmalonyl-CoA mutase: scpA (L0B70_06130).

[Further reactions]
* Enzyme N6-(dihydrolipoyl)lysine => Enzyme N6-(lipoyl)lysine. Enzyme N6-(dihydrolipoyl)lysine + NAD+ <=> Enzyme N6-(lipoyl)lysine + NADH + H+ (R07618, EC 1.8.1.4). Catalysed by dihydrolipoyl dehydrogenase: lpdA (L0B70_01085), lpdA (L0B70_11840).
* 2-Methylacetoacetyl-CoA => Propanoyl-CoA + Acetyl-CoA. Propanoyl-CoA + Acetyl-CoA <=> CoA + 2-Methylacetoacetyl-CoA (R00927, EC 2.3.1.16). Catalysed by acetyl-CoA acyltransferase: L0B70_11380.
* Acetyl-CoA <=> Acetoacetyl-CoA. 2 Acetyl-CoA <=> CoA + Acetoacetyl-CoA (R00238, EC 2.3.1.16, 2.3.1.9). Catalysed by acetyl-CoA C-acetyltransferase: L0B70_11500; acetyl-CoA acyltransferase: L0B70_11380.
* (S)-Methylmalonate semialdehyde => Methylmalonate. (S)-Methylmalonate semialdehyde + NAD+ + H2O <=> Methylmalonate + NADH + H+ (R03869, EC 1.2.1.3). Catalysed by aldehyde dehydrogenase (NAD+): L0B70_08390.
* Acetoacetate <=> Acetoacetyl-CoA. Succinyl-CoA + Acetoacetate <=> Succinate + Acetoacetyl-CoA (R00410, EC 2.8.3.5). Catalysed by 3-oxoacid CoA-transferase subunit A: L0B70_10530.

Name of this pathway: Valine, leucine and isoleucine degradation - Kaistella sp. 97-N-M2
KEGG pathway kaq00280
Class: Metabolism > Amino acid metabolism
